# Protein biosynthesis > organelle machinery > mitochondrial ribosome > large ribosomal subunit proteome

Organism: Brachypodium distachyon
Source: MapMan bin assignment (PLAZA 5.0)

Protein biosynthesis > organelle machinery > mitochondrial ribosome > large ribosomal subunit proteome > component mtRPL1 (1):
- LOC100845571 (50S ribosomal protein L1)

Protein biosynthesis > organelle machinery > mitochondrial ribosome > large ribosomal subunit proteome > component mtRPL10 or psRPL10 (2):
LOC100840045, LOC100829194

Protein biosynthesis > organelle machinery > mitochondrial ribosome > large ribosomal subunit proteome > component mtRPL11 (2):
- LOC100836386 (54S ribosomal protein L19, mitochondrial)
- LOC100829116 (50S ribosomal protein L11)

Protein biosynthesis > organelle machinery > mitochondrial ribosome > large ribosomal subunit proteome > component mtRPL13 (1):
LOC100822076

Protein biosynthesis > organelle machinery > mitochondrial ribosome > large ribosomal subunit proteome > component mtRPL14 (2):
- LOC100827819 (50S ribosomal protein HLP, mitochondrial)
- LOC100833072 (50S ribosomal protein HLP, mitochondrial)

Protein biosynthesis > organelle machinery > mitochondrial ribosome > large ribosomal subunit proteome > component mtRPL15 (1):
- LOC100828109 (50S ribosomal protein L15)

Protein biosynthesis > organelle machinery > mitochondrial ribosome > large ribosomal subunit proteome > component mtRPL17 (2):
- LOC100841328 (50S ribosomal protein L17)
- LOC100839075 (50S ribosomal protein L17)

Protein biosynthesis > organelle machinery > mitochondrial ribosome > large ribosomal subunit proteome > component mtRPL18 (2):
LOC100834269 LOC100826749

Protein biosynthesis > organelle machinery > mitochondrial ribosome > large ribosomal subunit proteome > component mtRPL19 (1):
- LOC100846382 (50S ribosomal protein L19, chloroplastic)

Protein biosynthesis > organelle machinery > mitochondrial ribosome > large ribosomal subunit proteome > component mtRPL20 (2):
LOC100841435, LOC100843048

Protein biosynthesis > organelle machinery > mitochondrial ribosome > large ribosomal subunit proteome > component mtRPL21 (1):
- LOC100829900 (50S ribosomal protein L21, mitochondrial)

Protein biosynthesis > organelle machinery > mitochondrial ribosome > large ribosomal subunit proteome > component mtRPL22 (2):
- LOC100829255 (uncharacterized LOC100829255)
- LOC100833607 (39S ribosomal protein L22, mitochondrial)

Protein biosynthesis > organelle machinery > mitochondrial ribosome > large ribosomal subunit proteome > component mtRPL23 (1):
- LOC100826794 (uncharacterized LOC100826794)

Protein biosynthesis > organelle machinery > mitochondrial ribosome > large ribosomal subunit proteome > component mtRPL24 (1):
- LOC100842078 (50S ribosomal protein L24)

Protein biosynthesis > organelle machinery > mitochondrial ribosome > large ribosomal subunit proteome > component mtRPL27 (1):
LOC100846430

Protein biosynthesis > organelle machinery > mitochondrial ribosome > large ribosomal subunit proteome > component mtRPL28 (1):
- LOC100831317 (54S ribosomal protein L24, mitochondrial)

Protein biosynthesis > organelle machinery > mitochondrial ribosome > large ribosomal subunit proteome > component mtRPL29 (1):
- LOC100823602 (39S ribosomal protein L47, mitochondrial)

Protein biosynthesis > organelle machinery > mitochondrial ribosome > large ribosomal subunit proteome > component mtRPL30 (1):
LOC100845563

Protein biosynthesis > organelle machinery > mitochondrial ribosome > large ribosomal subunit proteome > component mtRPL33 (2):
Bradi2g50600, LOC100827677

Protein biosynthesis > organelle machinery > mitochondrial ribosome > large ribosomal subunit proteome > component mtRPL36 (1):
- LOC100830805 (uncharacterized LOC100830805)

Protein biosynthesis > organelle machinery > mitochondrial ribosome > large ribosomal subunit proteome > component mtRPL3 (1):
LOC100828783

Protein biosynthesis > organelle machinery > mitochondrial ribosome > large ribosomal subunit proteome > component mtRPL4 (1):
LOC100828027

Protein biosynthesis > organelle machinery > mitochondrial ribosome > large ribosomal subunit proteome > component mtRPL5 (1):
LOC100829844

Protein biosynthesis > organelle machinery > mitochondrial ribosome > large ribosomal subunit proteome > component mtRPL6 (2):
LOC106866832, LOC100838346

Protein biosynthesis > organelle machinery > mitochondrial ribosome > large ribosomal subunit proteome > component mtRPL7/L12 (4):
LOC100834104, LOC100846766, LOC100839005, LOC100837964

Protein biosynthesis > organelle machinery > mitochondrial ribosome > large ribosomal subunit proteome > component mtRPL9 (1):
- LOC100822985 (50S ribosomal protein L9)

Identifier: 17.7.1.1
Parent bin: Protein biosynthesis > organelle machinery > mitochondrial ribosome
Child terms with annotated genes: Protein biosynthesis > organelle machinery > mitochondrial ribosome > large ribosomal subunit proteome > component mtRPL1 (1); Protein biosynthesis > organelle machinery > mitochondrial ribosome > large ribosomal subunit proteome > component mtRPL10 or psRPL10 (2); Protein biosynthesis > organelle machinery > mitochondrial ribosome > large ribosomal subunit proteome > component mtRPL11 (2); Protein biosynthesis > organelle machinery > mitochondrial ribosome > large ribosomal subunit proteome > component mtRPL13 (1); Protein biosynthesis > organelle machinery > mitochondrial ribosome > large ribosomal subunit proteome > component mtRPL14 (2); Protein biosynthesis > organelle machinery > mitochondrial ribosome > large ribosomal subunit proteome > component mtRPL15 (1); Protein biosynthesis > organelle machinery > mitochondrial ribosome > large ribosomal subunit proteome > component mtRPL17 (2); Protein biosynthesis > organelle machinery > mitochondrial ribosome > large ribosomal subunit proteome > component mtRPL18 (2); Protein biosynthesis > organelle machinery > mitochondrial ribosome > large ribosomal subunit proteome > component mtRPL19 (1); Protein biosynthesis > organelle machinery > mitochondrial ribosome > large ribosomal subunit proteome > component mtRPL20 (2); Protein biosynthesis > organelle machinery > mitochondrial ribosome > large ribosomal subunit proteome > component mtRPL21 (1); Protein biosynthesis > organelle machinery > mitochondrial ribosome > large ribosomal subunit proteome > component mtRPL22 (2); Protein biosynthesis > organelle machinery > mitochondrial ribosome > large ribosomal subunit proteome > component mtRPL23 (1); Protein biosynthesis > organelle machinery > mitochondrial ribosome > large ribosomal subunit proteome > component mtRPL24 (1); Protein biosynthesis > organelle machinery > mitochondrial ribosome > large ribosomal subunit proteome > component mtRPL27 (1); Protein biosynthesis > organelle machinery > mitochondrial ribosome > large ribosomal subunit proteome > component mtRPL28 (1); Protein biosynthesis > organelle machinery > mitochondrial ribosome > large ribosomal subunit proteome > component mtRPL29 (1); Protein biosynthesis > organelle machinery > mitochondrial ribosome > large ribosomal subunit proteome > component mtRPL30 (1); Protein biosynthesis > organelle machinery > mitochondrial ribosome > large ribosomal subunit proteome > component mtRPL33 (2); Protein biosynthesis > organelle machinery > mitochondrial ribosome > large ribosomal subunit proteome > component mtRPL36 (1); Protein biosynthesis > organelle machinery > mitochondrial ribosome > large ribosomal subunit proteome > component mtRPL3 (1); Protein biosynthesis > organelle machinery > mitochondrial ribosome > large ribosomal subunit proteome > component mtRPL4 (1); Protein biosynthesis > organelle machinery > mitochondrial ribosome > large ribosomal subunit proteome > component mtRPL5 (1); Protein biosynthesis > organelle machinery > mitochondrial ribosome > large ribosomal subunit proteome > component mtRPL6 (2); Protein biosynthesis > organelle machinery > mitochondrial ribosome > large ribosomal subunit proteome > component mtRPL7/L12 (4); Protein biosynthesis > organelle machinery > mitochondrial ribosome > large ribosomal subunit proteome > component mtRPL9 (1)
